Organism: Acinetobacter venetianus RAG-1 = CIP 110063. Proteins placed by automatic annotation (unreviewed entries).

Sub-pathway: menaquinol from 1,4-dihydroxy-2-naphthoate
Step 2 of 2: demethylmenaquinone methyltransferase (EC 2.1.1.163); 2-methoxy-6-polyprenyl-1,4-benzoquinol methylase (EC 2.1.1.201). Genes: ubiE (F959_00170, N8YPT9)
  a 2-demethylmenaquinol + S-adenosyl-L-methionine = a menaquinol + S-adenosyl-L-homocysteine + H(+) [RHEA:42640]
  a 2-methoxy-6-(all-trans-polyprenyl)benzene-1,4-diol + S-adenosyl-L-methionine = a 5-methoxy-2-methyl-3-(all-trans-polyprenyl)benzene-1,4-diol + S-adenosyl-L-homocysteine + H(+) [RHEA:28286]

Pathway: menaquinone biosynthesis (quinol/quinone metabolism) in Acinetobacter venetianus RAG-1 = CIP 110063.
